# Two-component system - Flavobacterium plurextorum
KEGG pathway fplu02020
Organism: Flavobacterium plurextorum (Prokaryotes > Bacteria > Bacteroidota > Flavobacterium)
Derived from the reference map by orthology, which does not show that the pathway is active here.
Class: Environmental Information Processing > Signal transduction

Two-component signal transduction systems enable bacteria to sense, respond, and adapt to changes in their environment or in their intracellular state. Each two-component system consists of a sensor protein-histidine kinase (HK) and a response regulator (RR). In the prototypical two-component pathway, the sensor HK phosphorylates its own conserved His residue in response to a signal(s) in the environment. Subsequently, the phosphoryl group of HK is transferred onto a specific Asp residue on the RR. The activated RR can then effect changes in cellular physiology, often by regulating gene expression. Two-component pathways thus often enable cells to sense and respond to stimuli by inducing changes in transcription.

Interactions and regulation (reference wiring, genes placed by orthology):
- Orthophosphate is linked to NLG42_23875 [phoR]/NLG42_02630 [phoR]/NLG42_14765 [phoR] (relation type not given).
- NLG42_23875 [phoR]/NLG42_02630 [phoR]/NLG42_14765 [phoR] activates NLG42_02635 [phoB1] by phosphorylation.
- NLG42_02635 [phoB1] induces expression of NLG42_20520 [ALP]/NLG42_16270 [ALP] and NLG42_14035 [phoD]/NLG42_15320 [phoD].
- Potassium cation activates NLG42_10190 [kdpD].

Genes:
- NLG42_23875: HAMP domain-containing histidine kinase [K07636; EC 2.7.13.3]
- NLG42_02630: ATP-binding protein [K07636; EC 2.7.13.3]
- NLG42_14765: HAMP domain-containing histidine kinase [K07636; EC 2.7.13.3]
- NLG42_02635: response regulator transcription factor [K07658]
- NLG42_20520: alkaline phosphatase [K01077; EC 3.1.3.1]
- NLG42_16270: alkaline phosphatase [K01077; EC 3.1.3.1]
- NLG42_14035: alkaline phosphatase D family protein [K01113; EC 3.1.3.1]
- NLG42_15320: alkaline phosphatase D family protein [K01113; EC 3.1.3.1]
- NLG42_10190: sensor protein KdpD [K07646; EC 2.7.13.3]
- kdpA (NLG42_10210): potassium-transporting ATPase subunit KdpA [K01546]
- kdpB (NLG42_10205): potassium-transporting ATPase subunit KdpB [K01547; EC 7.2.2.6]
- NLG42_10200: K(+)-transporting ATPase subunit C [K01548]
- NLG42_23645: COX15/CtaA family protein [K02259; EC 1.17.99.9]
- dnaA (NLG42_00005): chromosomal replication initiator protein DnaA [K02313]
- NLG42_21160: M15 family metallopeptidase [K08641; EC 3.4.13.22]
- NLG42_24185: histidine kinase [K08082; EC 2.7.13.3]
- NLG42_22220: response regulator transcription factor [K07684]
- NLG42_22475: ATP-binding protein [K07675; EC 2.7.13.3]
- NLG42_21210: response regulator transcription factor [K20264]
- NLG42_12160: glutamine synthetase beta-grasp domain-containing protein [K01915; EC 6.3.1.2]
- NLG42_12165: glutamine synthetase III [K01915; EC 6.3.1.2]
- NLG42_02940: sigma-54 dependent transcriptional regulator [K07713]
- NLG42_21860: acetyl-CoA C-acyltransferase [K00626; EC 2.3.1.9]
- NLG42_22145: acetyl-CoA C-acyltransferase [K00626; EC 2.3.1.9]
- NLG42_20735: cation:dicarboxylase symporter family transporter [K11103]
- rpoN (NLG42_02820): RNA polymerase factor sigma-54 [K03092]
- glsA (NLG42_06875): glutaminase A [K01425; EC 3.5.1.2]
- NLG42_04420: c-type cytochrome [K08738]
- ccoN (NLG42_13145): cytochrome-c oxidase, cbb3-type subunit I [K15862; EC 7.1.1.9]
- NLG42_13150: CcoQ/FixQ family Cbb3-type cytochrome c oxidase assembly chaperone [K00407]
- NLG42_13155: c-type cytochrome [K00406]
- NLG42_23500: cytochrome ubiquinol oxidase subunit I [K00425; EC 7.1.1.7]
- cydB (NLG42_23495): cytochrome d ubiquinol oxidase subunit II [K00426; EC 7.1.1.7]
- NLG42_19030: TolC family protein [K12340]
- NLG42_05955: TolC family protein [K12340]
- NLG42_08085: TolC family protein [K12340]
- NLG42_16505: TolC family protein [K12340]
- NLG42_00010: low molecular weight phosphotyrosine protein phosphatase [K25307; EC 3.1.3.48]
- NLG42_18410: pectinesterase family protein [K01051; EC 3.1.1.11]
- NLG42_20490: sigma-70 family RNA polymerase sigma factor [K23514]
- NLG42_15195: RNA polymerase sigma-70 factor [K23514]
- NLG42_20540: RNA polymerase sigma-70 factor [K23514]
- NLG42_23325: RNA polymerase sigma-70 factor [K23514]
- NLG42_16240: RNA polymerase sigma-70 factor [K23514]
- NLG42_03415: sigma-70 family RNA polymerase sigma factor [K23514]
- NLG42_17670: sigma-70 family RNA polymerase sigma factor [K23514]
